Organism: Mycoplasmoides gallisepticum S6. Proteins placed by automatic annotation (unreviewed entries).

Sub-pathway: D-glyceraldehyde 3-phosphate and acetaldehyde from 2-deoxy-alpha-D-ribose 1-phosphate
Step 2 of 2: deoxyribose-phosphate aldolase (EC 4.1.2.4). Genes: deoC_2 (GCW_03310, A0A0F6CL72)
  2-deoxy-D-ribose 5-phosphate = D-glyceraldehyde 3-phosphate + acetaldehyde [RHEA:12821]

Pathway: 2-deoxy-D-ribose 1-phosphate degradation (carbohydrate degradation) in Mycoplasmoides gallisepticum S6.
